Thiamine metabolism - Pyrobaculum islandicum
KEGG pathway pis00730
Organism: Pyrobaculum islandicum (Prokaryotes > Archaea > Thermoproteota > Pyrobaculum)
Genes are placed on KEGG's reference pathway by orthology. The organism may not use every step.
Only part of this genome's gene assignments is listed here.
Class: Metabolism > Metabolism of cofactors and vitamins

## Thiamine biosynthesis, archaea, AIR (+ NAD+) => TMP/TPP (module M00896, complete in this genome)
Step 1: Glycine + NAD+ => ADP-5-ethyl-4-methylthiazole-2-carboxylate. NAD+ + Glycine + Hydrogen sulfide <=> Nicotinamide + ADP-5-ethyl-4-methylthiazole-2-carboxylate + 3 H2O (R12026, EC 2.4.2.59). Catalysed by sulfide-dependent adenosine diphosphate thiazole synthase: Pisl_1998.
Step 2: ADP-5-ethyl-4-methylthiazole-2-carboxylate => 2-(2-Carboxy-4-methylthiazol-5-yl)ethyl phosphate. Reaction R10711.
Step 3: New starting compound: Aminoimidazole ribotide => 4-Amino-2-methyl-5-(phosphooxymethyl)pyrimidine. Aminoimidazole ribotide + S-Adenosyl-L-methionine <=> 4-Amino-2-methyl-5-(phosphooxymethyl)pyrimidine + 5'-Deoxyadenosine + L-Methionine + Formate + CO (R03472, EC 4.1.99.17). Catalysed by phosphomethylpyrimidine synthase: Pisl_1450.
Step 4: 4-Amino-2-methyl-5-(phosphooxymethyl)pyrimidine => 4-Amino-5-hydroxymethyl-2-methylpyrimidine diphosphate. ATP + 4-Amino-2-methyl-5-(phosphooxymethyl)pyrimidine <=> ADP + 4-Amino-5-hydroxymethyl-2-methylpyrimidine diphosphate (R04509, EC 2.7.4.7). Catalysed by hydroxymethylpyrimidine kinase / phosphomethylpyrimidine kinase / thiamine-phosphate diphosphorylase: Pisl_1419.
Step 5: 4-Amino-5-hydroxymethyl-2-methylpyrimidine diphosphate + 2-(2-Carboxy-4-methylthiazol-5-yl)ethyl phosphate => Thiamin monophosphate. 4-Amino-5-hydroxymethyl-2-methylpyrimidine diphosphate + 2-(2-Carboxy-4-methylthiazol-5-yl)ethyl phosphate <=> Thiamin monophosphate + Diphosphate + CO2 (R10712, EC 2.5.1.3). Catalysed by hydroxymethylpyrimidine kinase / phosphomethylpyrimidine kinase / thiamine-phosphate diphosphorylase: Pisl_1419.
Step 6: Thiamin monophosphate => Thiamin diphosphate. ATP + Thiamin monophosphate <=> ADP + Thiamin diphosphate (R00617, EC 2.7.4.16). Catalysed by thiamine-monophosphate kinase: Pisl_1202.

## Thiamine salvage pathway, HMP/HET => TMP (module M00899, partly present)
Step 1: 5-(2-Hydroxyethyl)-4-methylthiazole => 4-Methyl-5-(2-phosphooxyethyl)thiazole. Reaction R04448.
Step 2: New starting compound: 4-Amino-5-hydroxymethyl-2-methylpyrimidine => 4-Amino-2-methyl-5-(phosphooxymethyl)pyrimidine. ATP + 4-Amino-5-hydroxymethyl-2-methylpyrimidine <=> ADP + 4-Amino-2-methyl-5-(phosphooxymethyl)pyrimidine (R03471, EC 2.7.1.49). Catalysed by hydroxymethylpyrimidine kinase / phosphomethylpyrimidine kinase / thiamine-phosphate diphosphorylase: Pisl_1419.
Step 3: 4-Amino-2-methyl-5-(phosphooxymethyl)pyrimidine => 4-Amino-5-hydroxymethyl-2-methylpyrimidine diphosphate. Reaction R04509 (Pisl_1419), as in step 4 of module M00896.
Step 4: 4-Amino-5-hydroxymethyl-2-methylpyrimidine diphosphate + 4-Methyl-5-(2-phosphooxyethyl)thiazole => Thiamin monophosphate. 4-Amino-5-hydroxymethyl-2-methylpyrimidine diphosphate + 4-Methyl-5-(2-phosphooxyethyl)thiazole <=> Diphosphate + Thiamin monophosphate (R03223, EC 2.5.1.3). Catalysed by hydroxymethylpyrimidine kinase / phosphomethylpyrimidine kinase / thiamine-phosphate diphosphorylase: Pisl_1419.

## Further reactions
  Adenylyl-[sulfur-carrier protein] => Thiocarboxy-[sulfur-carrier protein]. [Enzyme]-S-sulfanylcysteine + Adenylyl-[sulfur-carrier protein] + Reduced acceptor <=> AMP + Thiocarboxy-[sulfur-carrier protein] + [Enzyme]-cysteine + Acceptor (R07461, EC 2.8.1.4). Catalysed by tRNA uracil 4-sulfurtransferase: Pisl_0972.
  Thiamin diphosphate => Thiamin monophosphate. Thiamin diphosphate + H2O <=> Thiamin monophosphate + Orthophosphate (R00615, EC 3.6.1.15). Catalysed by nucleoside-triphosphatase: Pisl_0548.
  Thiamin diphosphate => Thiamin triphosphate. Thiamin diphosphate + ADP <=> Thiamin triphosphate + AMP (R11319, EC 2.7.4.3). Catalysed by adenylate kinase: Pisl_0356, Pisl_1687.
  Thiamine => 4-Amino-5-hydroxymethyl-2-methylpyrimidine + 5-(2-Hydroxyethyl)-4-methylthiazole. Thiamine + H2O <=> 4-Amino-5-hydroxymethyl-2-methylpyrimidine + 5-(2-Hydroxyethyl)-4-methylthiazole + H+ (R02133, EC 3.5.99.2). Catalysed by thiaminase (transcriptional activator TenA): Pisl_1974.
  4-Amino-5-aminomethyl-2-methylpyrimidine => 4-Amino-5-hydroxymethyl-2-methylpyrimidine. 4-Amino-5-aminomethyl-2-methylpyrimidine + H2O <=> 4-Amino-5-hydroxymethyl-2-methylpyrimidine + Ammonia (R09993, EC 3.5.99.2). Catalysed by thiaminase (transcriptional activator TenA): Pisl_1974.

## Modules complete in this genome
  Thiamine biosynthesis, archaea, AIR (+ NAD+) => TMP/TPP (M00896)
